One subsystem of Path2Models BMID000000140564, a genome-scale metabolic model of Phytophthora infestans (strain T30-4): 1 reaction and 2 genes.
The model assigns no subsystems; reactions are grouped by the KEGG pathway of their KEGG reaction, so a group may be only a fragment of its pathway. Arrows are two-way because the pipeline did not curate directions.

reaction | equation | compartment | EC | gene rule | PMID
R07816_c | H2O + MNXM9324 ⇌ N-acetyl-D-glucosamine + MNXM9329 | intracellular | 3.2.1.50 | PITG_10027 or PITG_10050 | -

Genes: PITG_10027, PITG_10050

Subsystem: Glycosaminoglycan degradation